Pathway: Vitamin B6 metabolism - Klebsiella africana
KEGG pathway kar00750
Organism: Klebsiella africana (Prokaryotes > Bacteria > Enterobacteria > Klebsiella)
Projected from a reference pathway through KEGG orthologs, so not all of it need apply to this organism.
Class: Metabolism > Metabolism of cofactors and vitamins

[Pyridoxal phosphate biosynthesis, erythrose-4P => pyridoxal-P (module M00124, complete in this genome)]
1) D-Erythrose 4-phosphate <=> 4-Phospho-D-erythronate. D-Erythrose 4-phosphate + NAD+ + H2O <=> 4-Phospho-D-erythronate + NADH + H+ (R01825, EC 1.2.1.72). Catalysed by D-erythrose 4-phosphate dehydrogenase: epd (LGL98_03835).
2) 4-Phospho-D-erythronate <=> 2-Oxo-3-hydroxy-4-phosphobutanoate. 4-Phospho-D-erythronate + NAD+ <=> 2-Oxo-3-hydroxy-4-phosphobutanoate + NADH + H+ (R04210, EC 1.1.1.290). Catalysed by erythronate-4-phosphate dehydrogenase: pdxB (LGL98_07200).
3) 2-Oxo-3-hydroxy-4-phosphobutanoate <=> O-Phospho-4-hydroxy-L-threonine. O-Phospho-4-hydroxy-L-threonine + 2-Oxoglutarate <=> 2-Oxo-3-hydroxy-4-phosphobutanoate + L-Glutamate (R05085, EC 2.6.1.52). Catalysed by phosphoserine aminotransferase: serC (LGL98_16600).
4) O-Phospho-4-hydroxy-L-threonine => 2-Amino-3-oxo-4-phosphonooxybutyrate. O-Phospho-4-hydroxy-L-threonine + NAD+ <=> 2-Amino-3-oxo-4-phosphonooxybutyrate + NADH + H+ (R05681, EC 1.1.1.262). Catalysed by 4-hydroxythreonine-4-phosphate dehydrogenase: pdxA (LGL98_21195).
5) 2-Amino-3-oxo-4-phosphonooxybutyrate => 3-Amino-2-oxopropyl phosphate. 2-Amino-3-oxo-4-phosphonooxybutyrate <=> 3-Amino-2-oxopropyl phosphate + CO2 (R07406, EC 1.1.1.262). Catalysed by 4-hydroxythreonine-4-phosphate dehydrogenase: pdxA.
6) 3-Amino-2-oxopropyl phosphate => Pyridoxine phosphate. 3-Amino-2-oxopropyl phosphate + 1-Deoxy-D-xylulose 5-phosphate <=> Pyridoxine phosphate + Orthophosphate + 2 H2O (R05838, EC 2.6.99.2). Catalysed by pyridoxine 5-phosphate synthase: pdxJ (LGL98_06210).
7) Pyridoxine phosphate => Pyridoxal phosphate. Pyridoxine phosphate + Oxygen <=> Hydrogen peroxide + Pyridoxal phosphate (R00278, EC 1.4.3.5). Catalysed by pyridoxamine 5'-phosphate oxidase: pdxH (LGL98_11100).

[Further reactions]
  O-Phospho-4-hydroxy-L-threonine => 4-Hydroxy-L-threonine. O-Phospho-4-hydroxy-L-threonine + H2O <=> 4-Hydroxy-L-threonine + Orthophosphate (R05086, EC 4.2.3.1). Catalysed by threonine synthase: thrC (LGL98_21395).
  Pyridoxine <=> Pyridoxal. Pyridoxine + NADP+ <=> Pyridoxal + NADPH + H+ (R01708, EC 1.1.1.65). Catalysed by pyridoxine 4-dehydrogenase: LGL98_04255.
  Pyridoxal => Pyridoxal phosphate. ATP + Pyridoxal <=> ADP + Pyridoxal phosphate (R00174, EC 2.7.1.35). Catalysed by pyridoxine kinase: pdxK (LGL98_06850), pdxY (LGL98_11110).
  Pyridoxine <=> Pyridoxal. Pyridoxine + Oxygen <=> Pyridoxal + Hydrogen peroxide (R01711, EC 1.4.3.5). Catalysed by pyridoxamine 5'-phosphate oxidase: pdxH.
  Pyridoxine => Pyridoxine phosphate. ATP + Pyridoxine <=> ADP + Pyridoxine phosphate (R01909, EC 2.7.1.35). Catalysed by pyridoxine kinase: pdxK, pdxY.
  Pyridoxamine phosphate => Pyridoxal phosphate. Pyridoxamine phosphate + H2O + Oxygen <=> Pyridoxal phosphate + Ammonia + Hydrogen peroxide (R00277, EC 1.4.3.5). Catalysed by pyridoxamine 5'-phosphate oxidase: pdxH.
  Pyridoxamine <=> Pyridoxal. Pyridoxamine + H2O + Oxygen <=> Pyridoxal + Ammonia + Hydrogen peroxide (R01710, EC 1.4.3.5). Catalysed by pyridoxamine 5'-phosphate oxidase: pdxH.
  Pyridoxamine => Pyridoxamine phosphate. ATP + Pyridoxamine <=> ADP + Pyridoxamine phosphate (R02493, EC 2.7.1.35). Catalysed by pyridoxine kinase: pdxK, pdxY.

[Modules complete in this genome]
  Pyridoxal phosphate biosynthesis, erythrose-4P => pyridoxal-P (M00124)
